Gut microbiome atlas model msp_0827: Peptidoglycan biosynthesis
Organism: unclassified Odoribacteraceae (metagenomic species pangenome msp_0827)
8 reactions.
The model file names no subsystems; reactions are grouped by the subsystem or pathway that their identifiers have in BiGG, VMH, KEGG or MetaCyc, so a group may be only a fragment of its pathway.

- ATP + Ala-Ala + UDP-N-acetylmuramoyl-L-alanyl-D-glutamyl-L-lysine -> ADP + Phosphate + H+ + UDP-N-acetylmuramoyl-L-alanyl-D-glutamyl-L-lysyl-D-alanyl-D-alanine in the cytosol. UDP-N-acetylmuramoyl-L-alanyl-D-glutamyl-L-lysine:alanyl-D-alanine (EC 6.3.2.10), no gene assigned.
- ATP + Ala-Ala + UDP-N-acetylmuramoyl-L-alanyl-gamma-D-glutamyl-L-lysine -> ADP + Phosphate + H+ + UDPMurAc(oyl-L-Ala-D-gamma-Glu-L-Lys-D-Ala-D-Ala) in the cytosol. UDP-N-acetylmuramoyl-L-alanyl-D-glutamyl-L-lysine:alanyl-D-alanine (EC 6.3.2.10), no gene assigned.
- Undecaprenylphosphate + UDPMurAc(oyl-L-Ala-D-gamma-Glu-L-Lys-D-Ala-D-Ala) <-> UMP + MurAc(oyl-L-Ala-D-gamma-Glu-L-Lys-D-Ala-D-Ala)-diphospho- undecaprenol in the cytosol. UDPMurAc(oyl-L-Ala-D-gamma-Glu-L-Lys-D-Ala-D-Ala):undecaprenyl- (EC 2.7.8.13), no gene assigned.
- Undecaprenylphosphate + UDP-N-acetylmuramoyl-L-alanyl-D-glutamyl-6-carboxy-L-lysyl-D-alanyl- D-alanine <-> UMP + Undecaprenyl-diphospho-N-acetylmuramoyl-L-alanyl-D-glutamyl-meso-2-6-diaminopimeloyl-D-alanyl-D-alanine in the cytosol. UDPMurAc(oyl-L-Ala-D-gamma-Glu-L-Lys-D-Ala-D-Ala):undecaprenyl- (EC 2.7.8.13), no gene assigned.
- UDP-N-acetylglucosamine + Undecaprenyl-diphospho-N-acetylmuramoyl-L-alanyl-D-glutamyl-meso-2-6-diaminopimeloyl-D-alanyl-D-alanine <-> UDP + Undecaprenyl-diphospho-N-acetylmuramoyl--N-acetylglucosamine-L-ala-D-glu-meso-2-6-diaminopimeloyl-D-ala-D-ala in the cytosol. UDP-N-acetylglucosamine-N-acetylmuramyl-(pentapeptide)pyrophosphoryl-undecaprenol N-acetylglucosamine transferase (EC 2.4.1.227), no gene assigned.
- UDP-N-acetylglucosamine + MurAc(oyl-L-Ala-D-gamma-Glu-L-Lys-D-Ala-D-Ala)-diphospho- undecaprenol <-> UDP + Undecaprenyl-diphospho-N-acetylmuramoyl-(N-acetylglucosamine)-L-alanyl-gamma-D-glutamyl-L-lysyl-D-alanyl-D-alanine in the cytosol. UDP-N-acetylglucosamine-N-acetylmuramyl-(pentapeptide)pyrophosphoryl-undecaprenol N-acetylglucosamine transferase (EC 2.4.1.227), no gene assigned.
- ATP + NH3 + Undecaprenyl-diphospho-N-acetylmuramoyl-(N-acetylglucosamine)-L-alanyl-gamma-D-glutamyl-L-lysyl-D-alanyl-D-alanine -> ADP + Phosphate + H+ + Undecaprenyl-diphospho-N-acetylmuramoyl-(N-acetylglucosamine)-L-alanyl-D-isoglutaminyl-L-lysyl-D-alanyl-D-alanine in the cytosol. Undecaprenyl-diphospho-N-acetylmuramoyl-(N-acetylglucosamine)- (EC 6.3.1.2), no gene assigned.
- H2O + Bactoprenyl diphosphate -> Phosphate + H+ + Undecaprenylphosphate in the cytosol. Undecaprenyl-diphosphate phosphohydrolase (EC 3.6.1.27), no gene assigned.